Organism: Manihot esculenta
Source: PlantRegMap
Method: promoter motif matches that lie in conserved elements or pass the FunTFBS conservation filter

Targets with a functional binding site (FunTFBS) (159):
Manes.15G121800, Manes.12G051600, Manes.05G147200, Manes.16G109500, Manes.12G034900, Manes.15G006300, Manes.15G096500, Manes.S080400, Manes.15G081900, Manes.11G099200, Manes.07G124800, Manes.12G097000, Manes.18G073400, Manes.15G051200, Manes.06G089800, Manes.01G099900, Manes.07G119400, Manes.06G159400, Manes.17G055700, Manes.02G015400, Manes.04G157200, Manes.05G063700, Manes.06G129100, Manes.08G081500, Manes.17G108500,
Manes.03G023000, Manes.07G094300, Manes.02G128600, Manes.15G017100, Manes.14G071100, Manes.15G049500, Manes.16G028500, Manes.04G129900, Manes.06G105200, Manes.14G009500, Manes.05G111900, Manes.03G197900, Manes.12G116800, Manes.01G151800, Manes.18G044800, Manes.03G004500, Manes.16G044100, Manes.05G118400, Manes.06G111800, Manes.12G067400, Manes.15G027400, Manes.09G024300, Manes.06G132000, Manes.18G018200, Manes.09G140000,
Manes.12G103000, Manes.15G002500, Manes.05G121400, Manes.01G239000, Manes.09G094000, Manes.11G000400, Manes.13G112600, Manes.03G177900, Manes.03G150300, Manes.13G068900, Manes.08G096900, Manes.03G141300, Manes.03G063500, Manes.11G073200, Manes.03G046100, Manes.11G000900, Manes.12G087700, Manes.11G017400, Manes.06G158800, Manes.05G050200, Manes.10G003000, Manes.15G132400, Manes.05G072300, Manes.07G124500, Manes.01G093800,
Manes.02G096700, Manes.06G170900, Manes.16G060500, Manes.07G095000, Manes.04G113900, Manes.06G147300, Manes.18G049100, Manes.05G090500, Manes.14G002900, Manes.01G025600, Manes.12G068300, Manes.08G116600, Manes.18G020300, Manes.01G255800, Manes.01G252600, Manes.15G154300, Manes.02G140400, Manes.07G134600, Manes.11G162300, Manes.05G172200, Manes.13G031100, Manes.09G057400, Manes.03G129100, Manes.03G173500, Manes.11G132300,
Manes.18G092500, Manes.13G073500, Manes.14G098500, Manes.05G160600, Manes.08G080600, Manes.10G010700, Manes.05G016200, Manes.S051800, Manes.16G020700, Manes.04G130000, Manes.02G146300, Manes.05G190400, Manes.05G011200, Manes.17G008700, Manes.06G147400, Manes.15G047000, Manes.14G025700, Manes.05G107700, Manes.18G077600, Manes.18G032000, Manes.12G035000, Manes.02G158900, Manes.05G024700, Manes.18G013300, Manes.09G095600,
Manes.10G117300, Manes.12G043000, Manes.14G022100, Manes.06G085600, Manes.05G174500, Manes.12G022000, Manes.12G043100, Manes.01G027200, Manes.03G156900, Manes.14G002800, Manes.03G201700, Manes.03G210600, Manes.11G093000, Manes.08G074200, Manes.04G074700, Manes.S019600, Manes.06G170500, Manes.09G131600, Manes.01G004600, Manes.08G011200, Manes.15G026500, Manes.04G071500, Manes.18G015900, Manes.05G146600, Manes.02G121100,
Manes.02G121300, Manes.17G027700, Manes.14G056200, Manes.06G128200, Manes.14G056300, Manes.05G176800, Manes.02G016400, Manes.15G167500, Manes.13G128800

Targets with a motif in a conserved element (333):
Manes.05G197300, Manes.14G113600, Manes.01G256900, Manes.13G012100, Manes.10G029300, Manes.02G048800, Manes.10G021200, Manes.07G142100, Manes.08G151500, Manes.18G021100, Manes.06G164600, Manes.16G084600, Manes.07G093800, Manes.11G125300, Manes.01G254700, Manes.13G012400, Manes.05G015700, Manes.18G037600, Manes.14G089300, Manes.07G035300, Manes.18G049600, Manes.05G071500, Manes.08G033700, Manes.03G199900, Manes.12G006900,
Manes.15G018800, Manes.10G047500, Manes.05G176700, Manes.15G159900, Manes.17G068500, Manes.05G018500, Manes.03G085600, Manes.03G082900, Manes.09G052800, Manes.10G123200, Manes.10G090700, Manes.06G104500, Manes.11G086600, Manes.05G133600, Manes.16G080600, Manes.12G036300, Manes.01G255000, Manes.17G058500, Manes.10G018100, Manes.08G079200, Manes.S089300, Manes.05G012000, Manes.14G043300, Manes.16G006000, Manes.15G036200,
Manes.18G019100, Manes.03G065400, Manes.01G250800, Manes.16G087300, Manes.18G046100, Manes.05G142000, Manes.01G229900, Manes.07G102000, Manes.08G115100, Manes.02G076700, Manes.12G024200, Manes.05G202700, Manes.02G100100, Manes.08G171000, Manes.11G134600, Manes.18G091300, Manes.05G026700, Manes.10G094400, Manes.04G015200, Manes.08G152500, Manes.14G009700, Manes.04G085200, Manes.01G231500, Manes.06G113600, Manes.S077300,
Manes.14G100300, Manes.05G015100, Manes.11G038100, Manes.06G146900, Manes.06G116400, Manes.14G108200, Manes.18G095000, Manes.06G078900, Manes.10G025500, Manes.03G152800, Manes.13G024500, Manes.14G095800, Manes.14G005300, Manes.01G185500, Manes.15G145700, Manes.17G055100, Manes.06G066900, Manes.05G033500, Manes.01G253000, Manes.14G007500, Manes.09G046800, Manes.05G110000, Manes.16G115400, Manes.03G178900, Manes.01G232600,
Manes.11G080500, Manes.12G018300, Manes.10G023500, Manes.09G151200, Manes.05G124100, Manes.01G075700, Manes.13G016200, Manes.05G084800, Manes.01G070000, Manes.14G003500, Manes.05G041000, Manes.03G149600, Manes.14G017100, Manes.18G003900, Manes.11G126600, Manes.13G005500, Manes.08G031700, Manes.16G019700, Manes.01G011500, Manes.04G011400, Manes.11G097300, Manes.15G063200, Manes.04G030400, Manes.03G204600, Manes.02G032500,
Manes.14G161500, Manes.15G006600, Manes.01G193700, Manes.13G025100, Manes.02G089900, Manes.10G080100, Manes.05G061400, Manes.04G146400, Manes.07G049000, Manes.04G088800, Manes.01G250000, Manes.18G101300, Manes.17G119500, Manes.09G095800, Manes.01G247500, Manes.06G093900, Manes.04G101600, Manes.12G088600, Manes.16G110700, Manes.15G107900, Manes.14G086200, Manes.08G168100, Manes.05G043700, Manes.14G035300, Manes.12G011500,
Manes.04G008500, Manes.13G116000, Manes.07G140200, Manes.12G066300, Manes.11G100100, Manes.06G103300, Manes.06G139900, Manes.07G122500, Manes.01G226600, Manes.07G098700, Manes.03G168800, Manes.11G088000, Manes.10G011900, Manes.05G018600, Manes.04G076400, Manes.04G059500, Manes.17G081900, Manes.16G012600, Manes.08G046500, Manes.18G075500, Manes.08G097500, Manes.05G065300, Manes.14G079000, Manes.17G097100, Manes.04G083800,
Manes.03G165300, Manes.15G078200, Manes.01G131300, Manes.11G068500, Manes.16G132600, Manes.01G067700, Manes.09G155200, Manes.S086100, Manes.03G021500, Manes.15G176400, Manes.03G169700, Manes.02G163700, Manes.06G083700, Manes.11G038200, Manes.02G126600, Manes.10G007200, Manes.01G162300, Manes.14G092500, Manes.14G138700, Manes.01G239500, Manes.06G094100, Manes.16G083800, Manes.05G046200, Manes.14G018500, Manes.15G006000,
Manes.06G048300, Manes.01G169400, Manes.17G065100, Manes.06G163500, Manes.01G160800, Manes.12G107400, Manes.18G058400, Manes.08G081300, Manes.12G143500, Manes.01G104700, Manes.S098300, Manes.S008600, Manes.06G091600, Manes.17G106600, Manes.03G140900, Manes.11G069400, Manes.03G168700, Manes.11G159200, Manes.05G089600, Manes.13G035400, Manes.13G028600, Manes.06G135400, Manes.12G111300, Manes.10G111600, Manes.13G037700,
Manes.04G087400, Manes.10G044900, Manes.12G017100, Manes.15G127300, Manes.05G177400, Manes.06G176700, Manes.15G120900, Manes.10G008900, Manes.06G008200, Manes.14G054600, Manes.02G060000, Manes.02G080700, Manes.07G024700, Manes.01G035000, Manes.07G020100, Manes.15G173400, Manes.14G106500, Manes.14G013600, Manes.07G106700, Manes.01G118200, Manes.12G009600, Manes.13G069600, Manes.06G121500, Manes.15G005200, Manes.05G170400,
Manes.11G125200, Manes.02G185200, Manes.01G144600, Manes.05G087000, Manes.10G083200, Manes.01G249900, Manes.09G024400, Manes.14G128700, Manes.18G037900, Manes.13G127100, Manes.01G172100, Manes.05G135800, Manes.12G011200, Manes.07G071800, Manes.02G000900, Manes.17G096600, Manes.03G050800, Manes.18G073200, Manes.15G136100, Manes.02G192400, Manes.18G087300, Manes.09G035600, Manes.03G051800, Manes.14G141400, Manes.18G087400,
Manes.17G017500, Manes.16G033400, Manes.11G153300, Manes.01G228300, Manes.18G051100, Manes.17G013600, Manes.05G004000, Manes.01G092100, Manes.04G012600, Manes.18G015200, Manes.02G043500, Manes.07G044900, Manes.10G033100, Manes.15G039300, Manes.12G031300, Manes.14G102600, Manes.08G135000, Manes.12G109200, Manes.02G119900, Manes.05G153200, Manes.06G010600, Manes.01G203800, Manes.15G060500, Manes.03G041500, Manes.15G127800,
Manes.08G159000, Manes.12G087300, Manes.04G124900, Manes.04G061500, Manes.06G127300, Manes.05G084300, Manes.06G090100, Manes.05G180500, Manes.10G071000, Manes.05G106400, Manes.04G165400, Manes.09G032500, Manes.03G161900, Manes.05G167100, Manes.12G026400, Manes.05G155200, Manes.04G094200, Manes.12G048000, Manes.01G094200, Manes.13G035500, Manes.14G024200, Manes.08G080400, Manes.08G100100, Manes.11G137200, Manes.02G126100,
Manes.05G013500, Manes.13G091100, Manes.10G017800, Manes.10G033600, Manes.13G143500, Manes.12G141200, Manes.05G014600, Manes.02G006000

Regulon: Manes.15G191900 targets
